A KEGG organism pathway
Organism: Trichinella spiralis (Eukaryotes > Animals > other Ecdysozoa > Nematodes)
The steps and any description are KEGG's general ones. This genome's genes are matched to them by orthology.

[Reaction sequence 1 (genes listed for only part of it)]
Step 1: L-Tyrosine => 3,4-Dihydroxy-L-phenylalanine. Tetrahydrobiopterin + L-Tyrosine + Oxygen <=> 3,4-Dihydroxy-L-phenylalanine + Dihydrobiopterin + H2O (R01815, EC 1.14.16.2). Catalysed by tyrosine 3-monooxygenase: Tsp_12013.
Step 2: 3,4-Dihydroxy-L-phenylalanine => Dopamine. 3,4-Dihydroxy-L-phenylalanine <=> Dopamine + CO2 (R02080, EC 4.1.1.28). Catalysed by aromatic-L-amino-acid/L-tryptophan decarboxylase: Tsp_00610.
Step 3: Dopamine => L-Noradrenaline. Reaction R02535. No gene is listed for this step.
Step 4: L-Noradrenaline => L-Adrenaline. Reaction R02533. No gene is listed for this step.

[Further reactions]
L-Tyrosine <=> 3-(4-Hydroxyphenyl)pyruvate. L-Tyrosine + 2-Oxoglutarate <=> 3-(4-Hydroxyphenyl)pyruvate + L-Glutamate (R00734, EC 2.6.1.1). Catalysed by aspartate aminotransferase, mitochondrial: Tsp_04835.
3-(4-Hydroxyphenyl)pyruvate => Homogentisate. 3-(4-Hydroxyphenyl)pyruvate + Oxygen <=> Homogentisate + CO2 (R02521, EC 1.13.11.27). Catalysed by 4-hydroxyphenylpyruvate dioxygenase: Tsp_06542.
L-Dopachrome <=> 5,6-Dihydroxyindole-2-carboxylate (R03673, EC 5.3.3.12). Catalysed by dopachrome tautomerase: Tsp_13809, Tsp_01297.
L-Tyrosine => Tyramine. L-Tyrosine <=> Tyramine + CO2 (R00736, EC 4.1.1.28). Catalysed by aromatic-L-amino-acid/L-tryptophan decarboxylase: Tsp_00610.
3-Fumarylpyruvate => Pyruvate + Fumarate. 3-Fumarylpyruvate + H2O <=> Fumarate + Pyruvate (R01085, EC 3.7.1.5). Catalysed by acylpyruvate hydrolase: Tsp_01354.
3-(4-Hydroxyphenyl)pyruvate <=> 2-Hydroxy-3-(4-hydroxyphenyl)propenoate (R03342, EC 5.3.2.1). Catalysed by phenylpyruvate tautomerase: Tsp_06335, Tsp_06336.
3,4-Dihydroxyphenylethyleneglycol <=> 3,4-Dihydroxymandelaldehyde. 3,4-Dihydroxyphenylethyleneglycol + NAD+ <=> 3,4-Dihydroxymandelaldehyde + NADH + H+ (R04880, EC 1.1.1.1). Catalysed by S-(hydroxymethyl)glutathione dehydrogenase / alcohol dehydrogenase: Tsp_06800, Tsp_06801.

This pathway is Tyrosine metabolism - Trichinella spiralis.
KEGG pathway tsp00350
Class: Metabolism > Amino acid metabolism
